Carotenoid biosynthesis in Flavobacterium frigidarium
Subsystem of Flavobacterium_frigidarium_S12_bc09_testmultiplegenomes (TheMEMOLab/SalmonMicrobialGenomeAtlas_SMGA), a genome-scale metabolic model of Flavobacterium frigidarium. It holds 4 reactions and 2 genes.
The model file names no subsystems; reactions are grouped by the subsystem or pathway that their identifiers have in BiGG, VMH, KEGG or MetaCyc, so a group may be only a fragment of its pathway.

reaction | equation | compartment | EC | gene rule | PMID
R_rxn01489: Geranylgeranyl diphosphate geranylgeranyl diphosphate geranylgeranyltransferase | 2 Geranylgeranyl diphosphate => H+ + Diphosphate + pphtd | cytosol | 2.5.1.32, 2.5.1.99 | Flavobacterium_frigidarium_S12_bc09__testmultiplegenomes.RAST.CDS.2480 | -
R_rxn02945: prephytoene diphosphate geranylgeranyl diphosphate geranylgeranyltransferase | pphtd => H+ + Diphosphate + 15phytn | cytosol | 2.5.1.32 | Flavobacterium_frigidarium_S12_bc09__testmultiplegenomes.RAST.CDS.2480 | -
R_rxn05031: prephytoene diphosphate geranylgeranyl diphosphate geranylgeranyltransferase | pphtd => H+ + Diphosphate + phytn | cytosol | 2.5.1.32 | Flavobacterium_frigidarium_S12_bc09__testmultiplegenomes.RAST.CDS.2480 | -
R_rxn03646: carotenoid beta end group lyase decyclizing | lcpn <=> gcrtn | cytosol | 5.5.1.19 | Flavobacterium_frigidarium_S12_bc09__testmultiplegenomes.RAST.CDS.3172 | -

Genes: Flavobacterium_frigidarium_S12_bc09__testmultiplegenomes.RAST.CDS.2480, Flavobacterium_frigidarium_S12_bc09__testmultiplegenomes.RAST.CDS.3172